A KEGG organism pathway
Organism: Gemmatirosa kalamazoonensis (Prokaryotes > Bacteria > Gemmatimonadota > Gemmatirosa)
The steps and any description are KEGG's general ones. This genome's genes are matched to them by orthology.

Genes
  J421_2767: DNA-directed RNA polymerase subunit beta [K03043; EC 2.7.7.6]
  J421_2768: DNA-directed RNA polymerase subunit beta [K03046; EC 2.7.7.6]
  J421_3576: DNA-directed RNA polymerase subunit alpha [K03040; EC 2.7.7.6]
  J421_3740: hypothetical protein [K03048]

Name of this pathway: RNA polymerase - Gemmatirosa kalamazoonensis
KEGG pathway gba03020
Class: Genetic Information Processing > Transcription
